octanoyl-[acyl-carrier protein] biosynthesis (mitochondria, yeast)

Organism: Solanum melongena
Source: EggplantCyc enzyme list, placed on PMN pathways by enzyme name (computationally predicted pathway/genome database)

Steps:
1. ATP + acetyl-CoA + hydrogen carbonate => ADP + phosphate + malonyl-CoA + H+ (EC 6.4.1.2; ACETYL-COA-CARBOXYLTRANSFER-RXN)
   enzyme: acetyl-CoA carboxylase, encoded by SME2.5_02092.1_G00007.1, SME2.5_02232.1_G00007.1, SME2.5_02232.1_G00008.1, SME2.5_03214.1_G00004.1, SME2.5_03311.1_G00010.1, SME2.5_03480.1_G00002.1, SME2.5_05048.1_G00004.1, SME2.5_07446.1_G00002.1, SME2.5_08104.1_G00002.1, SME2.5_01374.1_G00003.1, SME2.5_10393.1_G00002.1
2. malonyl-CoA + a soluble [acyl-carrier protein] => coenzyme A + a malonyl-[acp] (EC 2.3.1.39; MALONYL-COA-ACP-TRANSACYL-RXN)
   enzyme: [acyl-carrier-protein] S-malonyltransferase, encoded by SME2.5_00514.1_G00015.1
   follows step 8, 7, 3
3. an acetyl-[acp] + a malonyl-[acp] + H+ => a soluble [acyl-carrier protein] + an acetoacetyl-[acp] + CO2 (EC 2.3.1.41, 2.3.1.179; 3-OXOACYL-ACP-SYNTH-BASE-RXN)
   no enzyme is linked to this step in the database
4. an acetoacetyl-[acp] + NADPH + H+ => a (3R)-3-hydroxybutanoyl-[acp] + NADP+ (EC 1.1.1.100; RXN-9514)
   no enzyme is linked to this step in the database
5. a (3R)-3-hydroxybutanoyl-[acp] => H2O + a (2E)-but-2-enoyl-[acp] (EC 4.2.1.59; 4.2.1.58-RXN)
   no enzyme is linked to this step in the database
6. a (2E)-but-2-enoyl-[acp] + NADPH + H+ => a butanoyl-[acp] + NADP+ (EC 1.3.1.39, 1.3.1.10; RXN-9515)
   no enzyme is linked to this step in the database
7. a butanoyl-[acp] + a malonyl-[acp] + H+ => a 3-oxohexanoyl-[acp] + CO2 + a soluble [acyl-carrier protein] (EC 2.3.1.179, 2.3.1.41; RXN-9516)
   no enzyme is linked to this step in the database
   follows step 2
8. a 3-oxohexanoyl-[acp] + 2 NADPH + 3 H+ + a malonyl-[acp] => a 3-oxooctanoyl-[acp] + 2 NADP+ + H2O + CO2 + a soluble [acyl-carrier protein] (RXN-14972)
   no enzyme is linked to this step in the database
   follows step 2
9. a 3-oxooctanoyl-[acp] + 2 NADPH + 2 H+ => an octanoyl-[acp] + 2 NADP+ + H2O (RXN-14973)
   no enzyme is linked to this step in the database

Genes (12): SME2.5_02092.1_G00007.1, SME2.5_02232.1_G00007.1, SME2.5_02232.1_G00008.1, SME2.5_03214.1_G00004.1, SME2.5_03311.1_G00010.1, SME2.5_03480.1_G00002.1, SME2.5_05048.1_G00004.1, SME2.5_07446.1_G00002.1, SME2.5_08104.1_G00002.1, SME2.5_01374.1_G00003.1, SME2.5_10393.1_G00002.1, SME2.5_00514.1_G00015.1

Identifier: PWY-7388
Synonyms: octanoyl-ACP biosynthesis (mitochondria, yeast)
Pathway class: Fatty Acid Biosynthesis
Evidence in the reference record: computational
